Siroheme biosynthesis in Candidatus Venteria ishoeyi

Class: Porphyrin-containing compound metabolism. Proteins placed by automatic annotation (unreviewed entries).

Sub-pathway: precorrin-2 from uroporphyrinogen III
Step 1 of 1: uroporphyrinogen-III C-methyltransferase (EC 2.1.1.107); precorrin-2 dehydrogenase (EC 1.3.1.76); sirohydrochlorin ferrochelatase (EC 4.99.1.4). Genes: cysG (MBHS_02276, A0A1H6FBL2)
  uroporphyrinogen III + 2 S-adenosyl-L-methionine = precorrin-2 + 2 S-adenosyl-L-homocysteine + H(+) [RHEA:32459]
  precorrin-2 + NAD(+) = sirohydrochlorin + NADH + 2 H(+) [RHEA:15613]
  siroheme + 2 H(+) = sirohydrochlorin + Fe(2+) [RHEA:24360]
